Pathway: Tyrosine metabolism - Nostoc sp. CENA543
KEGG pathway noe00350
Organism: Nostoc sp. CENA543 (Prokaryotes > Bacteria > Cyanobacteriota > Nostoc)
Derived from the reference map by orthology, which does not show that the pathway is active here.
Class: Metabolism > Amino acid metabolism

## Reactions
L-Tyrosine <=> 3-(4-Hydroxyphenyl)pyruvate. L-Tyrosine + 2-Oxoglutarate <=> 3-(4-Hydroxyphenyl)pyruvate + L-Glutamate (R00734, EC 2.6.1.1, 2.6.1.9). Catalysed by aspartate aminotransferase: CLI64_03655; histidinol-phosphate aminotransferase: hisC (CLI64_10775), hisC (CLI64_19495).
3-(4-Hydroxyphenyl)pyruvate => Homogentisate. 3-(4-Hydroxyphenyl)pyruvate + Oxygen <=> Homogentisate + CO2 (R02521, EC 1.13.11.27). Catalysed by 4-hydroxyphenylpyruvate dioxygenase: hppD (CLI64_08525).
L-Tyrosine <=> Phenol. L-Tyrosine + H2O <=> Phenol + Pyruvate + Ammonia (R00728, EC 4.1.99.2). Catalysed by tyrosine phenol-lyase: CLI64_22335.
Tyramine => 4-Hydroxyphenylacetaldehyde. Tyramine + H2O + Oxygen <=> 4-Hydroxyphenylacetaldehyde + Ammonia + Hydrogen peroxide (R02382, EC 1.4.3.21). Catalysed by primary-amine oxidase: CLI64_11960.
Succinate semialdehyde => Succinate. Succinate semialdehyde + NAD+ + H2O <=> Succinate + NADH + H+ (R00713, EC 1.2.1.16). Catalysed by succinate-semialdehyde dehydrogenase / glutarate-semialdehyde dehydrogenase: CLI64_25025.
Succinate semialdehyde => Succinate. Succinate semialdehyde + NADP+ + H2O <=> Succinate + NADPH + H+ (R00714, EC 1.2.1.16, 1.2.1.79). Catalysed by succinate-semialdehyde dehydrogenase / glutarate-semialdehyde dehydrogenase: CLI64_25025.
Dopamine => 3,4-Dihydroxyphenylacetaldehyde. Dopamine + H2O + Oxygen <=> 3,4-Dihydroxyphenylacetaldehyde + Ammonia + Hydrogen peroxide (R04300, EC 1.4.3.21). Catalysed by primary-amine oxidase: CLI64_11960.
3,4-Dihydroxyphenylethyleneglycol <=> 3,4-Dihydroxymandelaldehyde. 3,4-Dihydroxyphenylethyleneglycol + NAD+ <=> 3,4-Dihydroxymandelaldehyde + NADH + H+ (R04880, EC 1.1.1.1). Catalysed by S-(hydroxymethyl)glutathione dehydrogenase / alcohol dehydrogenase: CLI64_02830; alcohol dehydrogenase, propanol-preferring: CLI64_04570.

## Compounds on the reference map, across all species
Pyruvate; Succinate; L-Tyrosine; Fumarate; Phenol; Acetoacetate; Succinate semialdehyde; 3,4-Dihydroxy-L-phenylalanine; Tyramine; Hydroquinone; Homogentisate; L-Noradrenaline; 2,5-Dihydroxybenzoate; 4-Hydroxyphenylacetate; L-Adrenaline; 4-Coumarate; Dopaquinone; 4-Maleylacetoacetate; 3,5-Diiodo-L-tyrosine; 4-Fumarylacetoacetate; 3,4-Dihydroxyphenylacetate; 3-(4-Hydroxyphenyl)pyruvate; Maleic acid; L-Dopachrome; Thyroxine; Rosmarinate; Maleylpyruvate; N-Methyltyramine; Triiodothyronine; 3-Fumarylpyruvate; 3-Iodo-L-tyrosine; 2-Oxohept-3-enedioate; 4-Chlorophenylacetate; Dopamine; 4-Hydroxyphenylacetaldehyde; (R)-3-(4-Hydroxyphenyl)lactate; 3,4-Dihydroxyphenylacetaldehyde; 3-(3,4-Dihydroxyphenyl)pyruvate; 5-Carboxy-2-oxohept-3-enedioate; 5,6-Dihydroxyindole-2-carboxylate; 5-Carboxymethyl-2-hydroxymuconate; 3-Amino-3-(4-hydroxyphenyl)propanoate; 2-Hydroxy-5-carboxymethylmuconate semialdehyde; 4-(L-Alanin-3-yl)-2-hydroxy-cis,cis-muconate 6-semialdehyde; 5-(L-Alanin-3-yl)-2-hydroxy-cis,cis-muconate 6-semialdehyde; 4-Hydroxyphenylacetyl-CoA; 2-Hydroxy-3-(4-hydroxyphenyl)propenoate; 3,4-Dihydroxyphenylethyleneglycol; 3,4-Dihydroxymandelaldehyde; 5,6-Dihydroxyindole; Indole-5,6-quinone; 3,4-Dihydroxymandelate; 3-Methoxy-4-hydroxyphenylacetaldehyde; Homovanillate; 3-Methoxy-4-hydroxyphenylglycolaldehyde; 3-Methoxy-4-hydroxymandelate; Gentisate aldehyde; 3-Methoxytyramine; L-Metanephrine; L-Normetanephrine; 3-Hydroxyphenylacetate; 3-Methoxy-4-hydroxyphenylethyleneglycol; 4-Hydroxyphenylacetylglutamic acid; p-Hydroxyphenylacetylglycine; 2-Hydroxyhepta-2,4-dienedioate; 2-Carboxy-2,3-dihydro-5,6-dihydroxyindole; 4-Hydroxyphenylethanol; Salidroside; Stizolobate; Stizolobinate; Hordenine; 2,4-Dihydroxyhept-2-enedioate; 3,4-Dihydroxyphenylpropanoate; Cysteinyldopa; Phaeomelanin; Eumelanin; 5,6-Indolequinone-2-carboxylic acid; (R)-3-(3,4-Dihydroxyphenyl)lactate; Atromentin

## Related pathways
Citrate cycle (TCA cycle); Phenylalanine metabolism; Phenylalanine, tyrosine and tryptophan biosynthesis; Pyruvate metabolism; Butanoate metabolism
